One subsystem of Chlorella Ohadii GEM (fayazsoleymani/c_ohadii_GEM), a genome-scale metabolic model of Chlorella ohadii: 19 reactions and 30 genes.
The model file names no subsystems; reactions are grouped by the subsystem or pathway that their identifiers have in BiGG, VMH, KEGG or MetaCyc, so a group may be only a fragment of its pathway.

1. pyruvate:thiamin diphosphate acetaldehydetransferase (decarboxylating)
   thiamine diphosphate [cytoplasm] + H+ [cytoplasm] + pyruvate [cytoplasm] -> pmet_RXN-12583 [0]
   Genes: (KAI7835873.1 and KAI7836675.1 and KAI7837666.1 and KAI7837667.1 and KAI7839908.1 and KAI7844557.1 and KAI7846180.1) or KAI7841502.1 or KAI7842955.1 or KAI7842956.1 or KAI7842957.1

2. 2-(alpha-hydroxyethyl)-TPP:[dihydrolipoyllysine-residue acetyltransferase]-lipoyllysine acetyltransferase
   2-(alpha-hydroxyethyl)thiamine diphosphate [cytoplasm] + Pyruvate-dehydrogenase-lipoate [cytoplasm] -> pmet_RXN-12508 [0]
   Genes: KAI7835873.1 and KAI7836675.1 and KAI7839908.1 and KAI7846180.1

3. beta-D-fructose-1,6-bisphosphate D-glyceraldehyde-3-phosphate-lyase (glycerone-phosphate-forming)
   glycerone phosphate + D-glyceraldehyde 3-phosphate -> beta-D-Fructose 1,6-bisphosphate  (cytoplasm)
   Genes: KAI7838012.1 or KAI7844816.1 or KAI7840764.1 or KAI7838013.1 or KAI7840511.1

4. ATP:D-fructose-6-phosphate 1-phosphotransferase
   beta-D-Fructose 1,6-bisphosphate + ADP -> beta-D-Fructose 6-phosphate + ATP  (cytoplasm)
   Genes: KAI7838960.1 or KAI7842609.1 or KAI7843877.1 or KAI7844542.1 or KAI7839314.1 or KAI7839309.1

5. diphosphate:beta-D-fructose-6-phosphate 1-phosphotransferase
   beta-D-Fructose 6-phosphate + diphosphate -> beta-D-Fructose 1,6-bisphosphate + phosphoric acid  (cytoplasm)
   Genes: KAI7839314.1 or KAI7839309.1

6. beta-D-Fructose 1,6-bisphosphate 1-phosphohydrolase
   beta-D-Fructose 1,6-bisphosphate + H2O -> beta-D-Fructose 6-phosphate + phosphoric acid  (cytoplasm)
   Genes: KAI7839213.1 and KAI7842573.1 Closed in the default model.

7. alpha-D-Glucose 6-phosphate ketol-isomerase
   beta-D-Fructose 6-phosphate -> alpha-D-glucose 6-phosphate  (cytoplasm)
   Genes: KAI7835527.1 and KAI7837397.1

8. D-glucose 6-phosphate 1-epimerase, EC 5.1.3.15
   alpha-D-glucose 6-phosphate [cytoplasm] -> pmet_GLUCOSE-6-PHOSPHATE-1-EPIMERASE-RXN [0]
   Genes: KAI7838814.1 or KAI7846343.1

9. D-glyceraldehyde-3-phosphate:NADP+ oxidoreductase (phosphorylating)
   phosphoric acid [cytoplasm] + NADP+ [cytoplasm] + D-glyceraldehyde 3-phosphate [cytoplasm] -> pmet_R01063 [0]
   Genes: KAI7839438.1 or KAI7837751.1 Closed in the default model.

10. D-Glyceraldehyde-3-phosphate:NADP+ oxidoreductase(phosphorylating)
   4.11357e-06 prot_KAI7839438.1 [0] + pmet_R01063 [0] -> 3-phospho-D-glyceroyl phosphate [cytoplasm] + NADPH [cytoplasm] + H+ [cytoplasm]

11. D-Glyceraldehyde-3-phosphate:NADP+ oxidoreductase(phosphorylating)
   6.93046e-06 prot_KAI7837751.1 [0] + pmet_R01063 [0] -> 3-phospho-D-glyceroyl phosphate [cytoplasm] + NADPH [cytoplasm] + H+ [cytoplasm]

12. R00755_chloroplast
   thiamine diphosphate + ACETALD -> 2-(alpha-Hydroxyethyl)thiamine diphosphate  (chloroplast)
   Genes: KAI7841502.1 or KAI7842955.1 or KAI7842956.1 or KAI7842957.1 Closed in the default model.

13. beta-D-Glucose 6-phosphate ketol-isomerase
   beta-D-glucose 6-phosphate -> beta-D-Fructose 6-phosphate  (cytoplasm)
   Genes: KAI7835527.1 and KAI7837397.1 Closed in the default model.

14. D-Glyceraldehyde-3-phosphate:NADP+ oxidoreductase(phosphorylating)
   6.2637e-06 prot_KAI7839438.1 [0] + pmet_R01063 [boundary] ->

15. D-Glyceraldehyde-3-phosphate:NADP+ oxidoreductase(phosphorylating)
   7.79604e-06 prot_KAI7837751.1 [0] + pmet_R01063 [boundary] ->

16. enzyme N6-(dihydrolipoyl)lysine:NAD+ oxidoreductase
   4.5146e-06 prot_KAI7835395.1 + pmet_R07618 ->  (0)

17. enzyme N6-(dihydrolipoyl)lysine:NAD+ oxidoreductase
   7.07929e-06 prot_KAI7839906.1 + pmet_R07618 ->  (0)

18. enzyme N6-(dihydrolipoyl)lysine:NAD+ oxidoreductase
   3.89024e-06 prot_KAI7835395.1 [0] + pmet_R07618 [boundary] ->

19. enzyme N6-(dihydrolipoyl)lysine:NAD+ oxidoreductase
   6.87166e-06 prot_KAI7839906.1 [0] + pmet_R07618 [boundary] ->

Subsystem: Glycolysis / Gluconeogenesis